MapMan bin: Lipid metabolism > lipid A biosynthesis > UDP-3-O-(3-hydroxymyristoyl)glucosamine N-acyltransferase (LpxD)
Species: Vaccinium macrocarpon
Database: MapMan bin assignment (PLAZA 5.0)
Identifier: 5.6.3
Parent bin: Lipid metabolism > lipid A biosynthesis

Genes assigned to this bin (1):
- vmacro03713
